Guanine degradation in Loxia leucoptera

Class: Purine metabolism. Proteins placed by automatic annotation (unreviewed entries).

Sub-pathway: xanthine from guanine
Step 1 of 1: guanine deaminase (EC 3.5.4.3). Genes: Gda (LOXLEU_R05900, A0A7K9GAU3)
  guanine + H2O + H(+) = xanthine + NH4(+) [RHEA:14665]
